CTP biosynthesis via de novo pathway in Haliaeetus albicilla

Class: Pyrimidine metabolism. Proteins placed by automatic annotation (unreviewed entries).

Sub-pathway: CTP from UDP
Step 2 of 2: CTP synthase (glutamine hydrolyzing) (EC 6.3.4.2). Genes: Ctps1 (HALALB_R06627, A0A7K7N856), Ctps2 (HALALB_R10414, A0A7K7NMW0)
  UTP + L-glutamine + ATP + H2O = CTP + L-glutamate + ADP + phosphate + 2 H(+) [RHEA:26426]
